Organism: Brassica rapa
Source: MapMan bin assignment (PLAZA 5.0)

Genes assigned to this bin (7):
BraA02t08830Z, BraA05t22887Z, BraA05t22998Z, BraA07t30348Z, BraA07t31972Z, BraA09t36154Z, BraA10t43358Z

MapMan bin: Solute transport > carrier-mediated transport > CPA superfamily > CPA-1 family > proton:cation antiporter (NHX)
Identifier: 24.2.8.1.1
Parent bin: Solute transport > carrier-mediated transport > CPA superfamily > CPA-1 family
